Kif7
Organism: Rattus norvegicus (translated from human by orthology)
Identifier: D4A9P0

Regulation collected from pathway and interaction resources:
1. Smo activates Kif7 [ACSN, SIGNOR; PMID 17641202, 17688959, 18820483, 18997815, 19549984, 19592253, 20016067, 20643644, 20956384, 21209912, 19666503]
2. E2f4 regulates transcription of Kif7 [HTRIdb; PMID 17531812]
3. Binding partners, no direction known: P4ha2 [HINT, IntAct; PMID 33961781, 35271311]